Oxidoreductases: acting on the CH-CH group of donors (EC 1.3) in the metabolic network rhea_BOVIN of Bos taurus (Bovine)

- 3-oxo-5alpha-steroid 4-dehydrogenase (NADP(+)): androst-4-ene-3,17-dione + NADPH + H(+) <=> NADP(+) + 5alpha-androstan-3,17-dione [generic compartment 1]. Genes: SRD5A1. EC 1.3.1.22
- 15-oxoprostaglandin 13-reductase: leukotriene B4 + NADP(+) <=> NADPH + H(+) + 12-oxo-leukotriene B4 [generic compartment 1]. Genes: PTGR1. EC 1.3.1.48
- 15-oxoprostaglandin 13-reductase: NADH + 15-oxoprostaglandin E2 + H(+) <=> NAD(+) + 13,14-dihydro-15-oxo-prostaglandin E2 [generic compartment 1]. Genes: PTGR2. EC 1.3.1.48
- 15-oxoprostaglandin 13-reductase: NADP(+) + 13,14-dihydro-15-oxo-prostaglandin E2 <=> NADPH + 15-oxoprostaglandin E2 + H(+) [generic compartment 1]. Genes: PTGR1 or PTGR2 or PTGR3. EC 1.3.1.48
- acyl-CoA oxidase: hexanoyl-CoA + O2 <=> (2E)-hexenoyl-CoA + H2O2 [generic compartment 1]. Genes: ACOX1. EC 1.3.3.6
- 15-oxoprostaglandin 13-reductase: 15-oxoprostaglandin E1 + NADPH + H(+) <=> NADP(+) + 13,14-dihydro-15-oxo-prostaglandin E1 [generic compartment 1]. Genes: PTGR1 or PTGR2 or PTGR3. EC 1.3.1.48
- 15-oxoprostaglandin 13-reductase: 15-oxoprostaglandin F2alpha + NADPH + H(+) <=> NADP(+) + 13,14-dihydro-15-oxo-PGF2alpha [generic compartment 1]. Genes: PTGR1 or PTGR2 or PTGR3. EC 1.3.1.48
- 15-oxoprostaglandin 13-reductase: NADP(+) + 13,14-dihydro-15-oxo-prostaglandin F1alpha <=> NADPH + H(+) + 15-oxoprostaglandin F1alpha [generic compartment 1]. Genes: PTGR1 or PTGR2 or PTGR3. EC 1.3.1.48
- trans-1,2-dihydrobenzene-1,2-diol dehydrogenase: NADP(+) + 3-deoxyfructose <=> NADPH + H(+) + 3-deoxyglucosone [generic compartment 1]. Genes: AKR1A1. EC 1.3.1.20
- 7-dehydrocholesterol reductase: cholesterol + NADP(+) <=> NADPH + H(+) + 7-dehydrocholesterol [generic compartment 1]. Genes: DHCR7. EC 1.3.1.21
- Delta(14)-sterol reductase: NADP(+) + 4,4-dimethyl-5alpha-cholesta-8,24-dien-3beta-ol <=> NADPH + H(+) + 4,4-dimethyl-5alpha-cholesta-8,14,24-trien-3beta-ol [generic compartment 1]. Genes: TM7SF2. EC 1.3.1.70
- acyl-CoA oxidase: (6Z,9Z,12Z,15Z,18Z,21Z)-tetracosahexaenoyl-CoA + O2 <=> H2O2 + (2E,6Z,9Z,12Z,15Z,18Z,21Z)-tetracosaheptaenoyl-CoA [generic compartment 1]. Genes: ACOX1. EC 1.3.3.6
- acyl-CoA oxidase: octanoyl-CoA + O2 <=> (2E)-octenoyl-CoA + H2O2 [generic compartment 1]. Genes: ACOX1. EC 1.3.3.6
- acyl-CoA oxidase: decanoyl-CoA + O2 <=> (2E)-decenoyl-CoA + H2O2 [generic compartment 1]. Genes: ACOX1. EC 1.3.3.6
- acyl-CoA oxidase: dodecanoyl-CoA + O2 <=> (2E)-dodecenoyl-CoA + H2O2 [generic compartment 1]. Genes: ACOX1. EC 1.3.3.6
- acyl-CoA oxidase: (2E)-tetradecenoyl-CoA + H2O2 <=> tetradecanoyl-CoA + O2 [generic compartment 1]. Genes: ACOX1. EC 1.3.3.6
- acyl-CoA oxidase: (2E)-hexadecenoyl-CoA + H2O2 <=> hexadecanoyl-CoA + O2 [generic compartment 1]. Genes: ACOX1. EC 1.3.3.6
- acyl-CoA oxidase: octadecanoyl-CoA + O2 <=> (2E)-octadecenoyl-CoA + H2O2 [generic compartment 1]. Genes: ACOX1. EC 1.3.3.6
- (2E)-hexadecenoyl-CoA + NADPH + H(+) <=> hexadecanoyl-CoA + NADP(+) [generic compartment 1]. Genes: TECR. EC 1.3.1.104, 1.3.1.38
- acyl-CoA oxidase: tetracosanoyl-CoA + O2 <=> (2E)-tetracosenoyl-CoA + H2O2 [generic compartment 1]. Genes: ACOX1. EC 1.3.3.6
- isovaleryl-CoA dehydrogenase: oxidized [electron-transfer flavoprotein] + 3-methylbutanoyl-CoA <=> reduced [electron-transfer flavoprotein] + 3-methylbut-2-enoyl-CoA [generic compartment 1]. Genes: IVD. EC 1.3.8.4
- glutaryl-CoA dehydrogenase (ETF): oxidized [electron-transfer flavoprotein] + glutaryl-CoA <=> reduced [electron-transfer flavoprotein] + (2E)-butenoyl-CoA + CO2 [generic compartment 1]. Genes: GCDH. EC 1.3.8.6
- succinate dehydrogenase: a ubiquinone + succinate <=> a ubiquinol + fumarate [generic compartment 1]. Genes: SDHA. EC 1.3.5.1
- 2-alkenal reductase [NAD(P)(+)]: an n-alkanal + NADP(+) <=> NADPH + an alk-2-enal [generic compartment 1]. Genes: PTGR1. EC 1.3.1.74
- very-long-chain enoyl-CoA reductase: NADP(+) + a very-long-chain 2,3-saturated fatty acyl-CoA <=> NADPH + a very-long-chain (2E)-enoyl-CoA [generic compartment 1]. Genes: TECR. EC 1.3.1.93
- medium-chain acyl-CoA dehydrogenase: oxidized [electron-transfer flavoprotein] + a medium-chain 2,3-saturated fatty acyl-CoA <=> reduced [electron-transfer flavoprotein] + a medium-chain (2E)-enoyl-CoA [generic compartment 1]. Genes: ACADM. EC 1.3.8.7
- very-long-chain acyl-CoA dehydrogenase: oxidized [electron-transfer flavoprotein] + a very-long-chain 2,3-saturated fatty acyl-CoA <=> reduced [electron-transfer flavoprotein] + a very-long-chain (2E)-enoyl-CoA [generic compartment 1]. Genes: ACADVL. EC 1.3.8.9
- Botryococcus squalene synthase: diphosphate + squalene + NADP(+) <=> NADPH + H(+) + presqualene diphosphate [generic compartment 1]. Genes: FDFT1. EC 1.3.1.96
- a (2E)-enoyl-[ACP] + NADPH <=> a 2,3-saturated acyl-[ACP] + NADP(+) [generic compartment 1]. Genes: FASN or MECR. EC 1.3.1.104, 1.3.1.39
- short-chain acyl-CoA dehydrogenase: oxidized [electron-transfer flavoprotein] + butanoyl-CoA <=> reduced [electron-transfer flavoprotein] + (2E)-butenoyl-CoA [generic compartment 1]. Genes: ACADSB or ACADS or IVD. EC 1.3.8.1
- dihydroorotate dehydrogenase (quinone): (S)-dihydroorotate + a quinone <=> orotate + a quinol [generic compartment 1]. Genes: DHODH. EC 1.3.5.2
- acyl-CoA oxidase: a (2E)-enoyl-CoA + H2O2 <=> a 2,3-saturated acyl-CoA + O2 [generic compartment 1]. Genes: ACOX1. EC 1.3.3.6
- succinate dehydrogenase: succinate + a quinone <=> a quinol + fumarate [generic compartment 1]. Genes: SDHB. EC 1.3.5.1
- short-chain 2-methylacyl-CoA dehydrogenase: oxidized [electron-transfer flavoprotein] + (2S)-2-methylbutanoyl-CoA <=> reduced [electron-transfer flavoprotein] + (2E)-2-methylbut-2-enoyl-CoA [generic compartment 1]. Genes: ACAD8 or ACADSB. EC 1.3.8.5
- short-chain 2-methylacyl-CoA dehydrogenase: oxidized [electron-transfer flavoprotein] + 2-methylpropanoyl-CoA <=> reduced [electron-transfer flavoprotein] + 2-methylpropenoyl-CoA [generic compartment 1]. Genes: ACAD8 or ACADSB. EC 1.3.8.5
- short-chain acyl-CoA dehydrogenase: oxidized [electron-transfer flavoprotein] + a short-chain 2,3-saturated fatty acyl-CoA <=> reduced [electron-transfer flavoprotein] + a short-chain (2E)-enoyl-CoA [generic compartment 1]. Genes: ACADS. EC 1.3.8.1
- very-long-chain enoyl-CoA reductase: (2E,7Z,10Z,13Z,16Z)-docosapentaenoyl-CoA + NADPH + H(+) <=> (7Z,10Z,13Z,16Z)-docosatetraenoyl-CoA + NADP(+) [generic compartment 1]. Genes: TECR. EC 1.3.1.93
- very-long-chain enoyl-CoA reductase: octadecanoyl-CoA + NADP(+) <=> (2E)-octadecenoyl-CoA + NADPH + H(+) [generic compartment 1]. Genes: TECR. EC 1.3.1.93
- protoporphyrinogen oxidase: protoporphyrin IX + 3 H2O2 <=> protoporphyrinogen IX + 3 O2 [generic compartment 1]. Genes: PPOX. EC 1.3.3.4
- Delta(14)-sterol reductase: NADP(+) + 4,4-dimethyl-5alpha-cholest-8-en-3beta-ol <=> NADPH + 4,4-dimethyl-8,14-cholestadien-3beta-ol + H(+) [generic compartment 1]. Genes: TM7SF2. EC 1.3.1.70
- trans-1,2-dihydrobenzene-1,2-diol dehydrogenase: NADP(+) + (1R,2R)-1,2-dihydrobenzene-1,2-diol <=> NADPH + H(+) + catechol [generic compartment 1]. Genes: DHDH. EC 1.3.1.20
- 3-oxo-5alpha-steroid 4-dehydrogenase (NADP(+)): NADP(+) + a 3-oxo-5alpha-steroid <=> NADPH + a 3-oxo-Delta(4)-steroid [generic compartment 1]. Genes: SRD5A1. EC 1.3.1.22
- 2-alkenal reductase [NAD(P)(+)]: NADP(+) + hexanal <=> (E)-hex-2-enal + NADPH + H(+) [generic compartment 1]. Genes: PTGR1. EC 1.3.1.74
- 3-oxo-5alpha-steroid 4-dehydrogenase (NADP(+)): testosterone + NADPH + H(+) <=> 17beta-hydroxy-5alpha-androstan-3-one + NADP(+) [generic compartment 1]. Genes: SRD5A1. EC 1.3.1.22
- 3-oxo-5alpha-steroid 4-dehydrogenase (NADP(+)): progesterone + NADPH + H(+) <=> 5alpha-pregnane-3,20-dione + NADP(+) [generic compartment 1]. Genes: SRD5A1. EC 1.3.1.22
- dihydropyrimidine dehydrogenase (NADP(+)): uracil + NADPH + H(+) <=> NADP(+) + 5,6-dihydrouracil [generic compartment 1]. Genes: DPYD. EC 1.3.1.2
- dihydropyrimidine dehydrogenase (NADP(+)): NADP(+) + 5,6-dihydrothymine <=> thymine + NADPH + H(+) [generic compartment 1]. Genes: DPYD. EC 1.3.1.2
- 7-dehydrocholesterol reductase: NADP(+) + desmosterol <=> NADPH + H(+) + 7-dehydrodesmosterol [generic compartment 1]. Genes: DHCR7. EC 1.3.1.21
